Organism: Acinetobacter indicus CIP 110367. Proteins placed by automatic annotation (unreviewed entries).

Sub-pathway: heme O from protoheme
Step 1 of 1: heme o synthase (EC 2.5.1.141). Genes: cyoE (P253_01096, V2U345)
  heme b + (2E,6E)-farnesyl diphosphate + H2O = Fe(II)-heme o + diphosphate [RHEA:28070]

Pathway: heme O biosynthesis (porphyrin-containing compound metabolism) in Acinetobacter indicus CIP 110367.
